Carbapenem biosynthesis - Catalinimonas niigatensis
KEGG pathway cnq00332
Organism: Catalinimonas niigatensis (Prokaryotes > Bacteria > Bacteroidota > Catalinimonas)
Projected from a reference pathway through KEGG orthologs, so not all of it need apply to this organism.
Only part of this genome's gene assignments is listed here.
Class: Metabolism > Biosynthesis of other secondary metabolites

Carbapenems are broad-spectrum beta-lactam antibiotics, which are often considered as the antibiotics of last resort. A naturally occurring carbapenem, thienamycin, was first discovered in Streptomyces cattleya. This diagram shows how a simple carbapenem, carbapenem-3-carboxylate, is synthesized from malonyl-CoA and pyrroline-5-carboxylate. For structurally complex carbapenems, such as thienamycin, olivanic acid, epi-thienamycin and carbapenems of the OA-6129 group, uncertainty remains about the mechanism and timing for the inversion of the C-5 carbapenam bridgehead, the desaturation of the C-2/C-3 bond and the attachment of the C-2 and C-6 side chains.

## Reactions
  L-Glutamate => L-Glutamyl 5-phosphate. ATP + L-Glutamate <=> ADP + L-Glutamyl 5-phosphate (R00239, EC 2.7.2.11). Catalysed by glutamate 5-kinase: proB (PZB72_25360).
